Ubiquinone biosynthesis in Tolypothrix sp. PCC 7601

Genome GCF_025677855.1 (Cyanobacteriota); 8 of 9 orthologous groups present.

- UbiC, Chorismate lyase (COG3161; EC 4.1.3.40): HG267_RS03305 (WP_045874395.1, 206 aa)
- UbiA, 4-hydroxybenzoate polyprenyltransferase (COG0382; EC 2.5.1.39): HG267_RS11060 (WP_045869020.1, 293 aa), HG267_RS12575 (WP_045869649.1, 346 aa), HG267_RS22530 (WP_045868072.1, 310 aa), HG267_RS36220 (WP_317891622.1, 368 aa)
- UbiD, 3-polyprenyl-4-hydroxybenzoate decarboxylase catalytic subunit (COG0043; EC 4.1.1.98): HG267_RS24860 (WP_045868461.1, 502 aa)
- UbiX, 3-polyprenyl-4-hydroxybenzoate decarboxylase partner subunit (COG0163; EC 2.5.1.129): HG267_RS10025 (WP_045869467.1, 206 aa)
- UbiH, 2-polyprenyl-6-methoxyphenol hydroxylase (COG0654; EC 1.14.13.240): HG267_RS11280 (WP_045869624.1, 418 aa), HG267_RS21250 (WP_045867874.1, 429 aa), HG267_RS24170 (WP_045868346.1, 414 aa), HG267_RS25460 (WP_052335083.1, 390 aa), HG267_RS35035 (WP_045870669.1, 502 aa)
- AarF, Probable protein kinase of UbiI (COG0661): HG267_RS08315 (WP_045872882.1, 547 aa), HG267_RS11035 (WP_045869017.1, 561 aa), HG267_RS12470 (WP_081583947.1, 689 aa), HG267_RS27205 (WP_045872342.1, 574 aa)
- UbiG, 2-polyprenyl-6-hydroxyphenol methylase (COG2227; EC 2.1.1.222): HG267_RS04670 (WP_045870447.1, 411 aa), HG267_RS05530 (WP_045870558.1, 230 aa), HG267_RS06435 (WP_045871675.1, 284 aa), HG267_RS10360 (WP_045869519.1, 228 aa), HG267_RS11785 (WP_045869139.1, 443 aa), HG267_RS16450 (WP_045871865.1, 255 aa), HG267_RS17200 (WP_045870002.1, 254 aa), HG267_RS20120 (WP_045873431.1, 421 aa), HG267_RS21875 (WP_045867975.1, 180 aa), HG267_RS22305 (WP_052335057.1, 245 aa), HG267_RS22340 (WP_052335059.1, 246 aa), HG267_RS25445 (WP_081583910.1, 405 aa), HG267_RS25490 (WP_052335084.1, 2867 aa), HG267_RS26405 (WP_045872213.1, 249 aa), HG267_RS27740 (WP_045874836.1, 1449 aa), HG267_RS30700 (WP_045873129.1, 240 aa), HG267_RS31320 (WP_045870836.1, 397 aa), HG267_RS32640 (WP_045874544.1, 231 aa), HG267_RS41730 (WP_045869137.1, 850 aa)
- COQ4, Ubiquinone biosynthesis protein COQ4 (COG5031; EC 4.1.1.130): HG267_RS01840 (WP_045869813.1, 175 aa), HG267_RS09235 (WP_045874492.1, 203 aa)
Not found in this genome: COQ7 (COG2941)
